A KEGG organism pathway
Organism: Nocardia terpenica (Prokaryotes > Bacteria > Actinomycetota > Nocardia)
The steps and any description are KEGG's general ones. This genome's genes are matched to them by orthology.

[Reaction sequence 1]
1) alpha-D-Glucose => alpha-D-Glucose 6-phosphate. ATP + alpha-D-Glucose <=> ADP + alpha-D-Glucose 6-phosphate (R01786, EC 2.7.1.2). Catalysed by glucokinase: CRH09_12525, CRH09_37045, CRH09_37335. Alternatively: Polyphosphate + alpha-D-Glucose <=> Polyphosphate + alpha-D-Glucose 6-phosphate (R02189, EC 2.7.1.63). Catalysed by polyphosphate glucokinase: CRH09_24515.
2) alpha-D-Glucose 6-phosphate <=> D-Fructose 6-phosphate (R13199, EC 5.3.1.9). Catalysed by glucose-6-phosphate isomerase: CRH09_35640.
3) D-Fructose 6-phosphate => D-Fructose 1,6-bisphosphate. ATP + D-Fructose 6-phosphate <=> ADP + D-Fructose 1,6-bisphosphate (R00756, EC 2.7.1.11). Catalysed by ATP-dependent phosphofructokinase / diphosphate-dependent phosphofructokinase: CRH09_28585.
4) D-Fructose 1,6-bisphosphate <=> Glycerone phosphate + D-Glyceraldehyde 3-phosphate (R01068, EC 4.1.2.13). Catalysed by fructose-bisphosphate aldolase, class II: CRH09_37320, CRH09_37920.
5) Glycerone phosphate <=> D-Glyceraldehyde 3-phosphate. D-Glyceraldehyde 3-phosphate <=> Glycerone phosphate (R01015, EC 5.3.1.1). Catalysed by triosephosphate isomerase (TIM): CRH09_14740, CRH09_22210.
6) D-Glyceraldehyde 3-phosphate <=> 3-Phospho-D-glyceroyl phosphate. D-Glyceraldehyde 3-phosphate + Orthophosphate + NAD+ <=> 3-Phospho-D-glyceroyl phosphate + NADH + H+ (R01061, EC 1.2.1.12). Catalysed by glyceraldehyde 3-phosphate dehydrogenase (phosphorylating): gap (CRH09_22220).
7) 3-Phospho-D-glyceroyl phosphate <=> 3-Phospho-D-glycerate. ATP + 3-Phospho-D-glycerate <=> ADP + 3-Phospho-D-glyceroyl phosphate (R01512, EC 2.7.2.3). Catalysed by phosphoglycerate kinase: pgk (CRH09_22215).
8) 3-Phospho-D-glycerate <=> 2-Phospho-D-glycerate. 2-Phospho-D-glycerate <=> 3-Phospho-D-glycerate (R01518, EC 5.4.2.11). Catalysed by 2,3-bisphosphoglycerate-dependent phosphoglycerate mutase: gpmA (CRH09_37040).
9) 2-Phospho-D-glycerate <=> Phosphoenolpyruvate. 2-Phospho-D-glycerate <=> Phosphoenolpyruvate + H2O (R00658, EC 4.2.1.11). Catalysed by enolase 1/2/3: CRH09_34560.
10) Phosphoenolpyruvate => Pyruvate. ATP + Pyruvate <=> ADP + Phosphoenolpyruvate (R00200, EC 2.7.1.40). Catalysed by pyruvate kinase: pyk (CRH09_13270).

[Reaction sequence 2]
1) Oxaloacetate => Phosphoenolpyruvate. GTP + Oxaloacetate <=> GDP + Phosphoenolpyruvate + CO2 (R00431, EC 4.1.1.32). Catalysed by phosphoenolpyruvate carboxykinase (GTP): CRH09_27050, CRH09_38545. Alternatively: ITP + Oxaloacetate <=> IDP + Phosphoenolpyruvate + CO2 (R00726, EC 4.1.1.32). Catalysed by phosphoenolpyruvate carboxykinase (GTP): CRH09_27050, CRH09_38545.
2) Phosphoenolpyruvate <=> 2-Phospho-D-glycerate. Reaction R00658 (CRH09_34560), as in step 9 of reaction sequence 1.
3) 2-Phospho-D-glycerate <=> 3-Phospho-D-glycerate. Reaction R01518 (gpmA), as in step 8 of reaction sequence 1.
4) 3-Phospho-D-glycerate <=> 3-Phospho-D-glyceroyl phosphate. Reaction R01512 (pgk), as in step 7 of reaction sequence 1.
5) 3-Phospho-D-glyceroyl phosphate <=> D-Glyceraldehyde 3-phosphate. Reaction R01061 (gap), as in step 6 of reaction sequence 1.
6) D-Glyceraldehyde 3-phosphate <=> Glycerone phosphate. Reaction R01015 (CRH09_14740, CRH09_22210), as in step 5 of reaction sequence 1.
7) Glycerone phosphate + D-Glyceraldehyde 3-phosphate <=> D-Fructose 1,6-bisphosphate. Reaction R01068 (CRH09_37320, CRH09_37920), as in step 4 of reaction sequence 1.
8) D-Fructose 1,6-bisphosphate => D-Fructose 6-phosphate. D-Fructose 1,6-bisphosphate + H2O <=> D-Fructose 6-phosphate + Orthophosphate (R00762, EC 3.1.3.11). Catalysed by fructose-1,6-bisphosphatase I / sedoheptulose-1,7-bisphosphatase: CRH09_18005; fructose-1,6-bisphosphatase II: glpX (CRH09_33825).

[Reaction sequence 3]
1) Pyruvate + Thiamin diphosphate => 2-(alpha-Hydroxyethyl)thiamine diphosphate. Pyruvate + Thiamin diphosphate <=> 2-(alpha-Hydroxyethyl)thiamine diphosphate + CO2 (R00014, EC 1.2.4.1). Catalysed by pyruvate dehydrogenase E1 component subunit alpha: pdhA (CRH09_11365); pyruvate dehydrogenase E1 component subunit beta: CRH09_11360; pyruvate dehydrogenase E1 component: aceE (CRH09_11650), CRH09_32000.
2) 2-(alpha-Hydroxyethyl)thiamine diphosphate + Enzyme N6-(lipoyl)lysine <=> [Dihydrolipoyllysine-residue acetyltransferase] S-acetyldihydrolipoyllysine + Thiamin diphosphate (R03270, EC 1.2.4.1). Catalysed by pyruvate dehydrogenase E1 component subunit alpha: pdhA; pyruvate dehydrogenase E1 component subunit beta: CRH09_11360; pyruvate dehydrogenase E1 component: aceE, CRH09_32000.
3) [Dihydrolipoyllysine-residue acetyltransferase] S-acetyldihydrolipoyllysine <=> Acetyl-CoA + Enzyme N6-(dihydrolipoyl)lysine. Acetyl-CoA + Enzyme N6-(dihydrolipoyl)lysine <=> CoA + [Dihydrolipoyllysine-residue acetyltransferase] S-acetyldihydrolipoyllysine (R02569, EC 2.3.1.12). Catalysed by pyruvate dehydrogenase E2 component (dihydrolipoyllysine-residue acetyltransferase): CRH09_11355, sucB (CRH09_12300).
* Alternative to steps 1-3: Pyruvate => Acetyl-CoA. Pyruvate + CoA + NAD+ <=> Acetyl-CoA + CO2 + NADH + H+ (R00209, EC 1.2.1.104). Catalysed by pyruvate dehydrogenase E1 component subunit alpha: pdhA; pyruvate dehydrogenase E1 component subunit beta: CRH09_11360; pyruvate dehydrogenase E1 component: aceE, CRH09_32000; dihydrolipoyl dehydrogenase: lpdA (CRH09_11370), lpdA (CRH09_37415); pyruvate dehydrogenase E2 component (dihydrolipoyllysine-residue acetyltransferase): CRH09_11355, sucB. Alternatively: 2 Reduced ferredoxin + Acetyl-CoA + CO2 + 2 H+ <=> 2 Oxidized ferredoxin + Pyruvate + CoA (R01196, EC 1.2.7.11). Catalysed by 2-oxoglutarate/2-oxoacid ferredoxin oxidoreductase subunit alpha: CRH09_22640; 2-oxoglutarate/2-oxoacid ferredoxin oxidoreductase subunit beta: CRH09_22635.
4) Enzyme N6-(dihydrolipoyl)lysine <=> Enzyme N6-(lipoyl)lysine. Enzyme N6-(dihydrolipoyl)lysine + NAD+ <=> Enzyme N6-(lipoyl)lysine + NADH + H+ (R07618, EC 1.8.1.4). Catalysed by dihydrolipoyl dehydrogenase: lpdA.

[Further reactions]
* alpha-D-Glucose <=> beta-D-Glucose (R01602, EC 5.1.3.3). Catalysed by aldose 1-epimerase: CRH09_35380.
* beta-D-Glucose => beta-D-Glucose 6-phosphate. ATP + beta-D-Glucose <=> ADP + beta-D-Glucose 6-phosphate (R01600, EC 2.7.1.2). Catalysed by glucokinase: CRH09_12525, CRH09_37045, CRH09_37335.
* beta-D-Glucose => beta-D-Glucose 6-phosphate. Polyphosphate + beta-D-Glucose <=> Polyphosphate + beta-D-Glucose 6-phosphate (R02187, EC 2.7.1.63). Catalysed by polyphosphate glucokinase: CRH09_24515.
* alpha-D-Glucose 6-phosphate <=> beta-D-Glucose 6-phosphate (R02739, EC 5.3.1.9). Catalysed by glucose-6-phosphate isomerase: CRH09_35640.
* alpha-D-Glucose 6-phosphate <=> beta-D-Fructose 6-phosphate (R02740, EC 5.3.1.9). Catalysed by glucose-6-phosphate isomerase: CRH09_35640.
* D-Fructose 6-phosphate <=> D-Fructose 1,6-bisphosphate. Diphosphate + D-Fructose 6-phosphate <=> Orthophosphate + D-Fructose 1,6-bisphosphate (R00764, EC 2.7.1.90). Catalysed by ATP-dependent phosphofructokinase / diphosphate-dependent phosphofructokinase: CRH09_28585.
* Pyruvate <=> Phosphoenolpyruvate. ATP + Pyruvate + Orthophosphate <=> AMP + Phosphoenolpyruvate + Diphosphate (R00206, EC 2.7.9.1). Catalysed by pyruvate, orthophosphate dikinase: CRH09_04690.
* Acetate => Acetyl-CoA. ATP + Acetate + CoA <=> AMP + Diphosphate + Acetyl-CoA (R00235, EC 6.2.1.1). Catalysed by acetyl-CoA synthetase: acs (CRH09_02605), CRH09_31215.
* Acetaldehyde <=> Acetate. Acetaldehyde + NAD+ + H2O <=> Acetate + NADH + H+ (R00710, EC 1.2.1.3). Catalysed by aldehyde dehydrogenase (NAD+): CRH09_02435, CRH09_05255, CRH09_19545.
* Acetaldehyde <=> Acetate. Acetaldehyde + NADP+ + H2O <=> Acetate + NADPH + H+ (R00711, EC 1.2.1.-). Catalysed by aldehyde dehydrogenase: CRH09_18230.
* Ethanol <=> Acetaldehyde. Ethanol + NADP+ <=> Acetaldehyde + NADPH + H+ (R00746, EC 1.1.1.2). Catalysed by alcohol dehydrogenase (NADP+): CRH09_37210.
* Ethanol <=> Acetaldehyde. Ethanol + NAD+ <=> Acetaldehyde + NADH + H+ (R00754, EC 1.1.1.1). Catalysed by alcohol dehydrogenase, propanol-preferring: CRH09_16320.
* D-Glucose 1-phosphate <=> alpha-D-Glucose 6-phosphate (R00959, EC 5.4.2.2). Catalysed by phosphoglucomutase: CRH09_31135.
* Salicin 6-phosphate => beta-D-Glucose 6-phosphate. Salicin 6-phosphate + H2O <=> Salicyl alcohol + beta-D-Glucose 6-phosphate (R05134, EC 3.2.1.86). Catalysed by 6-phospho-beta-glucosidase: CRH09_23510.
* Arbutin 6-phosphate => beta-D-Glucose 6-phosphate. Arbutin 6-phosphate + H2O <=> Hydroquinone + beta-D-Glucose 6-phosphate (R05133, EC 3.2.1.86). Catalysed by 6-phospho-beta-glucosidase: CRH09_23510.

[Compounds on the reference map, across all species]
Pyruvate; Acetyl-CoA; D-Glucose; Acetate; Oxaloacetate; Thiamin diphosphate; Phosphoenolpyruvate; Acetaldehyde; D-Fructose 6-phosphate; D-Glucose 1-phosphate; Glycerone phosphate; D-Glyceraldehyde 3-phosphate; (S)-Lactate; 3-Phospho-D-glycerate; beta-D-Glucose; 3-Phospho-D-glyceroyl phosphate; alpha-D-Glucose; D-Fructose 1,6-bisphosphate; Ethanol; 2-Phospho-D-glycerate; alpha-D-Glucose 6-phosphate; 2,3-Bisphospho-D-glycerate; beta-D-Glucose 6-phosphate; Salicin; 2-(alpha-Hydroxyethyl)thiamine diphosphate; Arbutin; Arbutin 6-phosphate; Salicin 6-phosphate; Enzyme N6-(lipoyl)lysine; Enzyme N6-(dihydrolipoyl)lysine; [Dihydrolipoyllysine-residue acetyltransferase] S-acetyldihydrolipoyllysine

The pathway described above: Glycolysis / Gluconeogenesis - Nocardia terpenica
KEGG pathway ntp00010
Class: Metabolism > Carbohydrate metabolism

Glycolysis is the process of converting glucose into pyruvate and generating small amounts of ATP (energy) and NADH (reducing power). It is a central pathway that produces important precursor metabolites: six-carbon compounds of glucose-6P and fructose-6P and three-carbon compounds of glycerone-P, glyceraldehyde-3P, glycerate-3P, phosphoenolpyruvate, and pyruvate. Acetyl-CoA, another important precursor metabolite, is produced by oxidative decarboxylation of pyruvate. When the enzyme genes of this pathway are examined in completely sequenced genomes, the reaction steps of three-carbon compounds from glycerone-P to pyruvate form a conserved core module, which is found in almost all organisms and which sometimes contains operon structures in bacterial genomes. Gluconeogenesis is a synthesis pathway of glucose from noncarbohydrate precursors. It is essentially a reversal of glycolysis with minor variations of alternative paths.

[Modules complete in this genome]
* Glycolysis, core module involving three-carbon compounds (M00002)
* Gluconeogenesis, oxaloacetate => fructose-6P (M00003)
* Glycolysis (Embden-Meyerhof pathway), glucose => pyruvate (M00001)
* Pyruvate oxidation, pyruvate => acetyl-CoA (M00307)

[Related pathways]
* Citrate cycle (TCA cycle); Pentose phosphate pathway; Starch and sucrose metabolism; Pyruvate metabolism; Propanoate metabolism; Carbon fixation by Calvin cycle
